XMP biosynthesis via de novo pathway in Kaistella chaponensis

Class: Purine metabolism. Proteins placed by automatic annotation (unreviewed entries).

Sub-pathway: XMP from IMP
Step 1 of 1: IMP dehydrogenase (EC 1.1.1.205). Genes: guaB (SAMN05421789_102174, A0A1N7JKP6)
  IMP + NAD(+) + H2O = XMP + NADH + H(+) [RHEA:11708]
